triacylglycerol degradation

Organism: Vitis vinifera
Source: GrapeCyc enzyme list, placed on PMN pathways by enzyme name (computationally predicted pathway/genome database)

Identifier: LIPAS-PWY
Synonyms: triacylglyceride degradation; triacylglycerol hydrolysis; lipolysis
Pathway class: Fatty Acid and Lipid Degradation
Linked pathways: a 1-monoglyceride -> monoacylglycerol metabolism; a triglyceride -> diacylglycerol and triacylglycerol biosynthesis
Evidence in the reference record: computational

Summary (from the reference record of this pathway):
Triacylglycerol (TAG) degradation is critical to many plants for which lipids rather than carbohydrates are the major seed storage reserves. The breakdown of the seed storage lipid provides carbon skeletons and energy that can drive postgerminative plant growth before the plant root system and photosynthetic capacity are fully established. TAG degradation occurs in the seed oil body where TAG is deposited and stored. The liberated free fatty acids are transported to glyoxysomes where they are converted to acetyl-CoAs via the beta oxidation pathway (fatty acid β-oxidation II (peroxisome)). The acetyl-CoAs are eventually converted to carbohydrates via glyoxylate cycle (superpathway of glyoxylate cycle and fatty acid degradation). It is generally thought that the hydrolytic attack of TAG primarily occurs at the sn-1 or sn-3 positions but not the sn-2 position. Sn-2 monoacylglycerols are naturally racemized to sn-1 monoacylglycerols to be completely hydrolyzed by monoacylglycerol lipases (pg255 in). Despite the importance of the pathway for plants, there is still not much known about the plant enzymes and genes of the pathway, especially di- and mono-acylglycerol lipases. To date, only an Arabidopsis triacylglycerol lipase has been biochemically and genetically proven to play a role in the breakdown of seed storage TAG during seed germination.

Reaction steps:
1. a triacyl-sn-glycerol + H2O => a 1,2-diacyl-sn-glycerol + a fatty acid + H+ (EC 3.1.1.34, 3.1.1.3; TRIACYLGLYCEROL-LIPASE-RXN)
   enzyme: TGL1, encoded by Vitvi03g00570, Vitvi01g01304, Vitvi12g02532, Vitvi07g02664, Vitvi18g00608, Vitvi18g00780, Vitvi12g04138, Vitvi07g04396, Vitvi07g04569, Vitvi07g04573, Vitvi17g00359, Vitvi18g01385, Vitvi08g01553, Vitvi08g01684, Vitvi18g02146, Vitvi18g02147, Vitvi18g02393, Vitvi18g02574, Vitvi08g04363, Vitvi09g00007, Vitvi09g00095, Vitvi09g00264, Vitvi18g02816, Vitvi18g02817, Vitvi18g02818, Vitvi18g02819, Vitvi18g02820, Vitvi18g04272, Vitvi09g01394, Vitvi09g01395, Vitvi09g01986, Vitvi09g04582, Vitvi02g00151, Vitvi02g00234, Vitvi10g00523, Vitvi10g00524, Vitvi10g00665, Vitvi10g00666, Vitvi10g00667, Vitvi10g00668, Vitvi10g00669, Vitvi10g00866, Vitvi10g00867, Vitvi10g00868, Vitvi10g00869, Vitvi19g00514, Vitvi19g00564, Vitvi13g01538, Vitvi10g04449, Vitvi10g04450, Vitvi16g01055, Vitvi00g04696, Vitvi04g00997, Vitvi04g00998, Vitvi00g04763, Vitvi04g01007, Vitvi05g00136, Vitvi05g01389, Vitvi05g01390, Vitvi14g00894, Vitvi14g00902, Vitvi02g01817, Vitvi12g00167, Vitvi06g00234, Vitvi12g00452, Vitvi12g00456, Vitvi06g00734, Vitvi06g00735, Vitvi17g00609, Vitvi14g01314, Vitvi14g01316, Vitvi14g01317, Vitvi14g01318, Vitvi06g01387, Vitvi15g00556, Vitvi06g01839, Vitvi05g00643, Vitvi06g04037, Vitvi05g00644, Vitvi15g00638, Vitvi07g00039, Vitvi12g01816, Vitvi03g00218, Vitvi03g00220, Vitvi01g00674, Vitvi14g01569, Vitvi03g00321, Vitvi07g00741, Vitvi07g01297, Vitvi07g01742, Vitvi12g02382, Vitvi12g02384
   enzyme: TriacylGlycerol Lipase, encoded by Vitvi13g00829, Vitvi13g02120, Vitvi13g02126
2. a 1,2-diacyl-sn-glycerol + H2O => a 2-acylglycerol + a fatty acid + H+ (EC 3.1.1.116, 3.1.1.79, 3.1.1.34; RXN-1602)
   no enzyme is linked to this step in the database
3. a 2-acylglycerol + H2O => glycerol + a fatty acid + H+ (EC 3.1.1.23, 3.1.1.79; RXN-7952)
   enzyme: 2-monoacylglycerol acylhydrolase, encoded by Vitvi15g01531, Vitvi10g00561, Vitvi04g00283, Vitvi10g04155, Vitvi15g04459, Vitvi12g00212, Vitvi05g00404, Vitvi06g01476

Genes (103): Vitvi03g00570, Vitvi01g01304, Vitvi12g02532, Vitvi07g02664, Vitvi18g00608, Vitvi18g00780, Vitvi12g04138, Vitvi07g04396, Vitvi07g04569, Vitvi07g04573, Vitvi17g00359, Vitvi18g01385, Vitvi08g01553, Vitvi08g01684, Vitvi18g02146, Vitvi18g02147, Vitvi18g02393, Vitvi18g02574, Vitvi08g04363, Vitvi09g00007, Vitvi09g00095, Vitvi09g00264, Vitvi18g02816, Vitvi18g02817, Vitvi18g02818, Vitvi18g02819, Vitvi18g02820, Vitvi18g04272, Vitvi09g01394, Vitvi09g01395, Vitvi09g01986, Vitvi09g04582, Vitvi13g00829, Vitvi02g00151, Vitvi02g00234, Vitvi10g00523, Vitvi10g00524, Vitvi10g00665, Vitvi10g00666, Vitvi10g00667, Vitvi10g00668, Vitvi10g00669, Vitvi10g00866, Vitvi10g00867, Vitvi10g00868, Vitvi10g00869, Vitvi19g00514, Vitvi19g00564, Vitvi13g01538, Vitvi10g04449, Vitvi10g04450, Vitvi13g02120, Vitvi13g02126, Vitvi16g01055, Vitvi00g04696, Vitvi04g00997, Vitvi04g00998, Vitvi00g04763, Vitvi04g01007, Vitvi05g00136, Vitvi05g01389, Vitvi05g01390, Vitvi14g00894, Vitvi14g00902, Vitvi02g01817, Vitvi12g00167, Vitvi06g00234, Vitvi12g00452, Vitvi12g00456, Vitvi06g00734, Vitvi06g00735, Vitvi17g00609, Vitvi14g01314, Vitvi14g01316, Vitvi14g01317, Vitvi14g01318, Vitvi06g01387, Vitvi15g00556, Vitvi06g01839, Vitvi05g00643, Vitvi06g04037, Vitvi05g00644, Vitvi15g00638, Vitvi07g00039, Vitvi12g01816, Vitvi03g00218, Vitvi03g00220, Vitvi01g00674, Vitvi14g01569, Vitvi03g00321, Vitvi07g00741, Vitvi07g01297, Vitvi07g01742, Vitvi12g02382, Vitvi12g02384, Vitvi15g01531, Vitvi10g00561, Vitvi04g00283, Vitvi10g04155, Vitvi15g04459, Vitvi12g00212, Vitvi05g00404, Vitvi06g01476
